Naphthalene degradation - Moraxella nasicaprae
KEGG pathway mnc00626
Organism: Moraxella nasicaprae (Prokaryotes > Bacteria > other Gammaproteobacteria > Moraxella)
Genes are placed on KEGG's reference pathway by orthology. The organism may not use every step.
Class: Metabolism > Xenobiotics biodegradation and metabolism

## Reactions
1-Hydroxymethylnaphthalene => 1-Naphthaldehyde. 1-Hydroxymethylnaphthalene + NAD+ <=> 1-Naphthaldehyde + NADH + H+ (R06917, EC 1.1.1.1). Catalysed by S-(hydroxymethyl)glutathione dehydrogenase / alcohol dehydrogenase: LU297_07250.
(2-Naphthyl)methanol => 2-Naphthaldehyde. (2-Naphthyl)methanol + NAD+ <=> 2-Naphthaldehyde + NADH + H+ (R06927, EC 1.1.1.1). Catalysed by S-(hydroxymethyl)glutathione dehydrogenase / alcohol dehydrogenase: LU297_07250.
